A KEGG organism pathway
Organism: Ostreococcus lucimarinus (Eukaryotes > Plants > Green algae > Mamiellophyceae)
Derived from the reference map by orthology, which does not show that the pathway is active here.

Reactions:
- L-Tyrosine => L-Tyrosyl-tRNA(Tyr). ATP + L-Tyrosine + tRNA(Tyr) <=> AMP + Diphosphate + L-Tyrosyl-tRNA(Tyr) (R02918, EC 6.1.1.1). Catalysed by tyrosyl-tRNA synthetase: tyrS (OSTLU_119608), OSTLU_15823.
- L-Alanine => L-Alanyl-tRNA. ATP + L-Alanine + tRNA(Ala) <=> AMP + Diphosphate + L-Alanyl-tRNA (R03038, EC 6.1.1.7). Catalysed by alanyl-tRNA synthetase: OSTLU_37270, OSTLU_32618.
- L-Arginine => L-Arginyl-tRNA(Arg). ATP + L-Arginine + tRNA(Arg) <=> AMP + Diphosphate + L-Arginyl-tRNA(Arg) (R03646, EC 6.1.1.19). Catalysed by arginyl-tRNA synthetase: argS (OSTLU_119542).
- L-Asparagine => L-Asparaginyl-tRNA(Asn). ATP + L-Asparagine + tRNA(Asn) <=> AMP + Diphosphate + L-Asparaginyl-tRNA(Asn) (R03648, EC 6.1.1.22). Catalysed by asparaginyl-tRNA synthetase: OSTLU_51201, OSTLU_88630, OSTLU_19266.
- L-Asparaginyl-tRNA(Asn) => L-Aspartyl-tRNA(Asn). L-Asparaginyl-tRNA(Asn) + L-Glutamate + Orthophosphate + ADP <=> L-Aspartyl-tRNA(Asn) + L-Glutamine + ATP + H2O (R04212, EC 6.3.5.6). Catalysed by aspartyl-tRNA(Asn)/glutamyl-tRNA(Gln) amidotransferase subunit A: gatA (OSTLU_119596); aspartyl-tRNA(Asn)/glutamyl-tRNA(Gln) amidotransferase subunit B: OSTLU_17170, OSTLU_2732.
- L-Cysteine => L-Cysteinyl-tRNA(Cys). ATP + L-Cysteine + tRNA(Cys) <=> AMP + Diphosphate + L-Cysteinyl-tRNA(Cys) (R03650, EC 6.1.1.16). Catalysed by cysteinyl-tRNA synthetase: OSTLU_37953, OSTLU_34104.
- L-Glutamine => Glutaminyl-tRNA. ATP + L-Glutamine + tRNA(Gln) <=> AMP + Diphosphate + Glutaminyl-tRNA (R03652, EC 6.1.1.18). Catalysed by glutaminyl-tRNA synthetase: OSTLU_23867.
- Glutaminyl-tRNA => L-Glutamyl-tRNA(Gln). Glutaminyl-tRNA + L-Glutamate + Orthophosphate + ADP <=> L-Glutamyl-tRNA(Gln) + L-Glutamine + ATP + H2O (R03905, EC 6.3.5.7). Catalysed by aspartyl-tRNA(Asn)/glutamyl-tRNA(Gln) amidotransferase subunit A: gatA; aspartyl-tRNA(Asn)/glutamyl-tRNA(Gln) amidotransferase subunit B: OSTLU_17170, OSTLU_2732.
- Glycine => Glycyl-tRNA(Gly). ATP + Glycine + tRNA(Gly) <=> AMP + Diphosphate + Glycyl-tRNA(Gly) (R03654, EC 6.1.1.14). Catalysed by glycyl-tRNA synthetase: OSTLU_12730; glycyl-tRNA synthetase: OSTLU_29834.
- L-Histidine => L-Histidyl-tRNA(His). ATP + L-Histidine + tRNA(His) <=> AMP + Diphosphate + L-Histidyl-tRNA(His) (R03655, EC 6.1.1.21). Catalysed by histidyl-tRNA synthetase: OSTLU_88696, OSTLU_29417.
- L-Isoleucine => L-Isoleucyl-tRNA(Ile). ATP + L-Isoleucine + tRNA(Ile) <=> AMP + Diphosphate + L-Isoleucyl-tRNA(Ile) (R03656, EC 6.1.1.5). Catalysed by isoleucyl-tRNA synthetase: OSTLU_45389, ileS (OSTLU_119549).
- L-Leucine => L-Leucyl-tRNA. ATP + L-Leucine + tRNA(Leu) <=> AMP + Diphosphate + L-Leucyl-tRNA (R03657, EC 6.1.1.4). Catalysed by leucyl-tRNA synthetase: OSTLU_41128, OSTLU_31093.
- L-Lysine => L-Lysyl-tRNA. ATP + L-Lysine + tRNA(Lys) <=> AMP + Diphosphate + L-Lysyl-tRNA (R03658, EC 6.1.1.6). Catalysed by lysyl-tRNA synthetase, class II: OSTLU_50879, OSTLU_29494.
- L-Methionine => L-Methionyl-tRNA. ATP + L-Methionine + tRNA(Met) <=> AMP + Diphosphate + L-Methionyl-tRNA (R03659, EC 6.1.1.10). Catalysed by methionyl-tRNA synthetase: OSTLU_36966.
- L-Methionyl-tRNA + 10-Formyltetrahydrofolate <=> Tetrahydrofolate + N-Formylmethionyl-tRNA (R03940, EC 2.1.2.9). Catalysed by methionyl-tRNA formyltransferase: OSTLU_43843.
- L-Phenylalanine => L-Phenylalanyl-tRNA(Phe). ATP + L-Phenylalanine + tRNA(Phe) <=> AMP + Diphosphate + L-Phenylalanyl-tRNA(Phe) (R03660, EC 6.1.1.20). Catalysed by phenylalanyl-tRNA synthetase alpha chain: OSTLU_33470, pheS (OSTLU_119609); phenylalanyl-tRNA synthetase beta chain: OSTLU_28254.
- L-Proline => L-Prolyl-tRNA(Pro). ATP + L-Proline + tRNA(Pro) <=> AMP + Diphosphate + L-Prolyl-tRNA(Pro) (R03661, EC 6.1.1.15). Catalysed by prolyl-tRNA synthetase: OSTLU_19561, OSTLU_18002.
- L-Serine => L-Seryl-tRNA(Ser). ATP + L-Serine + tRNA(Ser) <=> AMP + Diphosphate + L-Seryl-tRNA(Ser) (R03662, EC 6.1.1.11). Catalysed by seryl-tRNA synthetase: OSTLU_37135, OSTLU_3486.
- L-Threonine => L-Threonyl-tRNA(Thr). ATP + L-Threonine + tRNA(Thr) <=> AMP + Diphosphate + L-Threonyl-tRNA(Thr) (R03663, EC 6.1.1.3). Catalysed by threonyl-tRNA synthetase: OSTLU_46103, OSTLU_24771.
- L-Tryptophan => L-Tryptophanyl-tRNA(Trp). ATP + L-Tryptophan + tRNA(Trp) <=> AMP + Diphosphate + L-Tryptophanyl-tRNA(Trp) (R03664, EC 6.1.1.2). Catalysed by tryptophanyl-tRNA synthetase: OSTLU_19560, OSTLU_32113.
- L-Valine => L-Valyl-tRNA(Val). ATP + L-Valine + tRNA(Val) <=> AMP + Diphosphate + L-Valyl-tRNA(Val) (R03665, EC 6.1.1.9). Catalysed by valyl-tRNA synthetase: OSTLU_33832, OSTLU_42662.
- L-Aspartate => L-Aspartyl-tRNA(Asp). tRNA(Asp) + L-Aspartate + ATP <=> L-Aspartyl-tRNA(Asp) + Diphosphate + AMP (R05577, EC 6.1.1.12). Catalysed by aspartyl-tRNA synthetase: OSTLU_16561; aspartyl-tRNA synthetase: OSTLU_88658.
- L-Glutamate => L-Glutamyl-tRNA(Glu). tRNA(Glu) + L-Glutamate + ATP <=> L-Glutamyl-tRNA(Glu) + Diphosphate + AMP (R05578, EC 6.1.1.17). Catalysed by glutamyl-tRNA synthetase: OSTLU_39738, OSTLU_49888.
- L-Serine => L-Seryl-tRNA(Sec). ATP + L-Serine + tRNA(Sec) <=> AMP + Diphosphate + L-Seryl-tRNA(Sec) (R08218, EC 6.1.1.11). Catalysed by seryl-tRNA synthetase: OSTLU_37135, OSTLU_3486.
- L-Seryl-tRNA(Sec) => O-Phosphoseryl-tRNA(Sec). L-Seryl-tRNA(Sec) + ATP <=> O-Phosphoseryl-tRNA(Sec) + ADP (R08223, EC 2.7.1.164). Catalysed by O-phosphoseryl-tRNA(Sec) kinase: OSTLU_16752.
- O-Phosphoseryl-tRNA(Sec) => L-Selenocysteinyl-tRNA(Sec). O-Phosphoseryl-tRNA(Sec) + Selenophosphoric acid + H2O <=> L-Selenocysteinyl-tRNA(Sec) + 2 Orthophosphate (R08224, EC 2.9.1.2). Catalysed by O-phospho-L-seryl-tRNASec:L-selenocysteinyl-tRNA synthase: OSTLU_35440.

This pathway is Aminoacyl-tRNA biosynthesis - Ostreococcus lucimarinus.
KEGG pathway olu00970
Class: Genetic Information Processing > Translation
